L-threonine biosynthesis in Bifidobacterium tsurumiense

Class: Amino-acid biosynthesis. Proteins placed by automatic annotation (unreviewed entries).

Sub-pathway: L-threonine from L-aspartate
Step 1 of 5: aspartate kinase (EC 2.7.2.4). Genes: BITS_1388 (A0A087E938), BITS_1389 (A0A087E939)
  L-aspartate + ATP = 4-phospho-L-aspartate + ADP [RHEA:23776]
Step 2 of 5: aspartate-semialdehyde dehydrogenase (EC 1.2.1.11). Genes: asd (BITS_1391, A0A087E940)
  L-aspartate 4-semialdehyde + phosphate + NADP(+) = 4-phospho-L-aspartate + NADPH + H(+) [RHEA:24284]
Step 3 of 5: homoserine dehydrogenase (EC 1.1.1.3). Genes: BITS_0205 (A0A087ECM5)
  L-homoserine + NAD(+) = L-aspartate 4-semialdehyde + NADH + H(+) [RHEA:15757]
  L-homoserine + NADP(+) = L-aspartate 4-semialdehyde + NADPH + H(+) [RHEA:15761]
Step 4 of 5: homoserine kinase (EC 2.7.1.39). Genes: thrB (BITS_0204, A0A087ECM4)
  L-homoserine + ATP = O-phospho-L-homoserine + ADP + H(+) [RHEA:13985]
